L-lysine biosynthesis via DAP pathway in Desulfobacter latus

Class: Amino-acid biosynthesis. Proteins placed by automatic annotation (unreviewed entries).

Sub-pathway: (S)-tetrahydrodipicolinate from L-aspartate
Step 1 of 4: aspartate kinase (EC 2.7.2.4). Genes: HXW94_02860 (A0A850SR80)
  L-aspartate + ATP = 4-phospho-L-aspartate + ADP [RHEA:23776]
Step 2 of 4: aspartate-semialdehyde dehydrogenase (EC 1.2.1.11). Genes: asd (HXW94_16495, A0A850SZ39)
  L-aspartate 4-semialdehyde + phosphate + NADP(+) = 4-phospho-L-aspartate + NADPH + H(+) [RHEA:24284]
Step 3 of 4: 4-hydroxy-tetrahydrodipicolinate synthase (EC 4.3.3.7). Genes: dapA (HXW94_01050, A0A850SVZ0)
  L-aspartate 4-semialdehyde + pyruvate = (2S,4S)-4-hydroxy-2,3,4,5-tetrahydrodipicolinate + H2O + H(+) [RHEA:34171]

Sub-pathway: LL-2,6-diaminopimelate from (S)-tetrahydrodipicolinate (aminotransferase route)
Step 1 of 1: LL-diaminopimelate aminotransferase (EC 2.6.1.83). Genes: HXW94_00315 (A0A850T2P1)
  (2S,6S)-2,6-diaminopimelate + 2-oxoglutarate = (S)-2,3,4,5-tetrahydrodipicolinate + L-glutamate + H2O + H(+) [RHEA:23988]

Sub-pathway: DL-2,6-diaminopimelate from LL-2,6-diaminopimelate
Step 1 of 1: diaminopimelate epimerase (EC 5.1.1.7). Genes: dapF (HXW94_15935, A0A850SYS1)
  (2S,6S)-2,6-diaminopimelate = meso-2,6-diaminopimelate [RHEA:15393]
